MapMan bin: Protein modification > cysteine disulfide formation > apoplast > atypical quiescin sulfhydryl oxidase (QSOX)
Species: Sorghum bicolor
Database: MapMan bin assignment (PLAZA 5.0)
Identifier: 18.12.4.1
Parent bin: Protein modification > cysteine disulfide formation > apoplast

Genes assigned to this bin (1):
- LOC8063554 (sulfhydryl oxidase 1)
